Pathway: ABC transporters - Bacterium AB1
KEGG pathway baab02010
Organism: Bacterium AB1 (Prokaryotes > Bacteria > unclassified Bacteria)
The steps and any description are KEGG's general ones. This genome's genes are matched to them by orthology.
Only part of this genome's gene assignments is listed here.
Class: Environmental Information Processing > Membrane transport

The ATP-binding cassette (ABC) transporters form one of the largest known protein families, and are widespread in bacteria, archaea, and eukaryotes. They couple ATP hydrolysis to active transport of a wide variety of substrates such as ions, sugars, lipids, sterols, peptides, proteins, and drugs. The structure of a prokaryotic ABC transporter usually consists of three components; typically two integral membrane proteins each having six transmembrane segments, two peripheral proteins that bind and hydrolyze ATP, and a periplasmic (or lipoprotein) substrate-binding protein. Many of the genes for the three components form operons as in fact observed in many bacterial and archaeal genomes. On the other hand, in a typical eukaryotic ABC transporter, the membrane spanning protein and the ATP-binding protein are fused, forming a multi-domain protein with the membrane-spanning domain (MSD) and the nucleotide-binding domain (NBD).

Interactions and regulation (reference wiring, genes placed by orthology)
* Key: -> activation, -| inhibition, => induced expression, =| repressed expression, --- binding, -+- dissociation, ..> indirect effect, -/- lost interaction, ... state change.
* Spermidine/Putrescine is linked to cysA (relation type not given)

Genes
* cysA (AB837_00136): spermidine/putrescine transport system ATP-binding protein [K11072; EC 7.6.2.11]
